Path2Models BMID000000141621: Tyrosine metabolism
Organism: Pyrobaculum arsenaticum (strain DSM 13514 / JCM 11321)
5 reactions and 13 genes.
The model assigns no subsystems; reactions are grouped by the KEGG pathway of their KEGG reaction, so a group may be only a fragment of its pathway. Arrows are two-way because the pipeline did not curate directions.

- 2-oxoglutarate + L-tyrosine zwitterion ⇌ 3-(4-hydroxyphenyl)pyruvate + L-glutamate in the intracellular. L-tyrosine:2-oxoglutarate aminotransferase (EC 2.6.1.1, 2.6.1.5, 2.6.1.57, 2.6.1.9), encoded by PARS_RS09635 or PARS_RS10340 or PARS_RS00615 or PARS_RS00810 or MetaCyc_GHGQ_1550_MONOMER.
- H(+) + H2O + dioxygen + L-tyrosine zwitterion ⇌ H(+) + NH4(+) + 3-(4-hydroxyphenyl)pyruvate + hydrogen peroxide in the intracellular. L-Tyrosine:oxygen oxidoreductase (deaminating) (EC 1.4.3.2), encoded by PARS_RS00615 or PARS_RS00810 or PARS_RS09635 or PARS_RS10340.
- pyruvate + L-tyrosine zwitterion ⇌ 3-(4-hydroxyphenyl)pyruvate + L-alanine zwitterion in the intracellular. L-tyrosine:pyruvate aminotransferase (EC 2.6.1.58), encoded by PARS_RS00615 or PARS_RS00810 or PARS_RS09635 or PARS_RS10340.
- 3,4-dihydroxyphenylethyleneglycol + NAD(+) ⇌ H(+) + NADH(2-) + 3,4-dihydroxymandelaldehyde in the intracellular. 3,4-dihydroxyphenylethyleneglycol:NAD+ oxidoreductase (EC 1.1.1.1), encoded by PARS_RS02010 or PARS_RS02775 or PARS_RS07785 or MetaCyc_GHGQ_397_MONOMER or MetaCyc_GHGQ_536_MONOMER or MetaCyc_GHGQ_549_MONOMER or MetaCyc_GHGQ_1563_MONOMER or MetaCyc_GHGQ_2149_MONOMER.
- H(+) + NADH(2-) + (4-hydroxyphenyl)acetaldehyde ⇌ 2-(4-hydroxyphenyl)ethanol + NAD(+) in the intracellular. 4-Hydroxyphenylethanol:NAD+ oxidoreductase (EC 1.1.1.1, 1.1.1.90), encoded by MetaCyc_GHGQ_397_MONOMER or MetaCyc_GHGQ_536_MONOMER or MetaCyc_GHGQ_549_MONOMER or MetaCyc_GHGQ_1563_MONOMER or MetaCyc_GHGQ_2149_MONOMER.